EMBL GEMs Paracoccus tibetensis CGMCC 1 8925: Fatty Acid Degradation
Organism: Paracoccus tibetensis CGMCC 1 8925
3 reactions and 4 genes.
The model file names no subsystems; reactions are grouped by the subsystem or pathway that their identifiers have in BiGG, VMH, KEGG or MetaCyc, so a group may be only a fragment of its pathway.

1. Acyl-CoA dehydrogenase (butanoyl-CoA) (ACOAD1), EC 1.3.99.2
   Crotonoyl-CoA + H+ + NADH → Butanoyl-CoA + NAD+  (cytosol)
   Genes: WP_090739484.1 or WP_090740716.1

2. Acyl-CoA dehydrogenase (hexanoyl-CoA) (ACOAD2), EC 1.3.1.44
   H+ + Trans-Hex-2-enoyl-CoA + NADH → Hexanoyl-CoA (n-C6:0CoA) + NAD+  (cytosol)
   Genes: WP_090739484.1 or WP_090740716.1

3. Fatty acid  CoA ligase  tetradecanoate (FACOAL140)
   ATP + CoA + Tetradecanoate (n-C14:0) → AMP + Diphosphate + Tetradecanoyl-CoA (n-C14:0CoA)  (cytosol)
   Genes: WP_090744045.1 or WP_090745588.1

Genes: WP_090739484.1, WP_090740716.1, WP_090744045.1, WP_090745588.1